A KEGG organism pathway
Organism: Dipodomys ordii (Ord's kangaroo rat) (Eukaryotes > Animals > Mammals > Rodents)
Genes are placed on KEGG's reference pathway by orthology. The organism may not use every step.

## Interactions and regulation (reference wiring, genes placed by orthology)
Key: -> activation, -| inhibition, => induced expression, =| repressed expression, --- binding, -+- dissociation, ..> indirect effect, -/- lost interaction, ... state change.
C2 -> C3
C3 -> C3ar1
C3ar1 -> Nfkb1/Rela (indirect effect)
Nfkb1/Rela -/- Nfkbia
Nfkb1/Rela => Tnf; Il1b; Il6; Il12a/Il12b; Cxcl8
C4a -> C3
105996124 [C5] -> C5ar1
C5ar1 -> Nfkb1/Rela (indirect effect)
Cd14 -> Tlr4
Tlr4 -> the complex of Myd88 + Tirap
Ethanol -> C1qa/C1qb/C1qc
Ethanol -> Il17a (indirect effect)
Il17a -> the complex of Il17ra + Il17rc
the complex of Il17ra + Il17rc -> Nfkbia (indirect effect)
the complex of Ly96 + Tlr4 -> Ticam1
Ticam1 -> the complex of Traf3 + Traf6
Myd88 -> the complex of Irak1 + Irak4
the complex of Irak1 + Irak4 -> Traf6
Traf6 -> the complex of Map3k7/106001529 [MAP3K7] + Tab1 + Tab2
the complex of Map3k7/106001529 [MAP3K7] + Tab1 + Tab2 -> Chuk/Ikbkb/Ikbkg (phosphorylation)
Chuk/Ikbkb/Ikbkg phosphorylates Nfkbia
Traf3 -> the complex of Tbk1 + Ikbke
the complex of Tbk1 + Ikbke -> Irf3 (phosphorylation)
Irf3 => 105988955 [IFNA] group (105988955 [IFNA], 105988956 [IFNA], 105988976 [IFNA], 105988979 [IFNA], 105988997 [IFNA], 105988998 [IFNA], 105989000 [IFNA]); Ifnb1
Nfkb1/Rela => 105988528 [CXCL1_2_3]/105988529 [CXCL1_2_3]
Faslg -> Fas
Fas -> Fadd/106002598 [FADD]
Fadd/106002598 [FADD] -> Casp8
Casp8 -> Casp3
Tnf -> Tnfrsf1a
Tnfrsf1a -> the complex of Fadd/106002598 [FADD] + Tradd; the complex of Ripk1 + Tradd
Tnfrsf1a -> Srebf1 (indirect effect)
the complex of Fadd/106002598 [FADD] + Tradd -> Casp8
the complex of Ripk1 + Tradd -> the complex of Map3k7/106001529 [MAP3K7] + Tab3 + Tab2
the complex of Map3k7/106001529 [MAP3K7] + Tab3 + Tab2 -> Chuk/Ikbkb/Ikbkg (phosphorylation)
Srebf1 -> Srebf1 (indirect effect)
Srebf1 => Fasn; Acaca; Scd5 group (Scd5, 105986584 [SCD], 105986585 [SCD], 105986587 [SCD], 105986588 [SCD], 105986589 [SCD], 105986662 [SCD], 105986697 [SCD], 105986778 [SCD]); Lpin3/Lpin1/Lpin2
Tra2a/Tra2b -> Lpin3/Lpin1/Lpin2
Lpin3/Lpin1/Lpin2 -> the complex of Ppara + Ppargc1a
Lpin3/Lpin1/Lpin2 -| Srebf1
the complex of Ppara + Ppargc1a => Cpt1a; Acadvl; Acadm; Acox3/Acox1; Fabp1
Adipoq -> Adipor1/Adipor2
Adipor1/Adipor2 -> Calcium cation (indirect effect)
Calcium cation -> Camkk2
Camkk2 -> Prkaa1 group (Prkaa1, Prkaa2, Prkab1, Prkab2, Prkag1, Prkag2, Prkag3) (phosphorylation)
Prkaa1 group -> Ppargc1a; Mlycd (phosphorylation)
Prkaa1 group -| Acacb; Acaca (phosphorylation)
Prkaa1 group -> NAD+
Prkaa1 group -| Srebf1 (indirect effect)
NAD+ -> Sirt1
Ethanol -| Adipor1/Adipor2; Prkaa1 group (indirect effect)
Ethanol -> 106000544 [NOX4]
106000544 [NOX4] -> Reactive oxygen species
Reactive oxygen species -| Akt1/Akt3/Akt2
Reactive oxygen species -> Map3k5; Map2k3/Map2k6; Map3k14
Map3k5 -> Map2k4/Map2k7
Map2k4/Map2k7 -> Mapk10/Mapk9/Mapk8 (phosphorylation)
Akt1/Akt3/Akt2 -| Gsk3b (phosphorylation)
Map2k3/Map2k6 -> Mapk13/Mapk14/105992729 [P38]
Map3k14 -> Chuk/Ikbkb/Ikbkg
Nfkbia -/- Rela/Nfkb1
Acetaldehyde -| Prkaa1 group (indirect effect)
Malonyl-CoA -| Cpt1a/Cpt1b/Cpt1c
Reactive oxygen species -| Prkaa1 group (indirect effect)
Tcf7 group (Tcf7, Tcf7l1, Tcf7l2, Lef1) => Ccnd1

## Genes
Adh5 (105995867): alcohol dehydrogenase class-3 isoform X1 [K00121; EC 1.1.1.284, 1.1.1.1]
Aldh3a2 (105985843): fatty aldehyde dehydrogenase isoform X1 [K00128; EC 1.2.1.3]
Aldh2 (105990678): aldehyde dehydrogenase, mitochondrial [K00128; EC 1.2.1.3]
Aldh9a1 (105989613): 4-trimethylaminobutyraldehyde dehydrogenase [K00149; EC 1.2.1.47, 1.2.1.3]
Acox3 (105991333): peroxisomal acyl-coenzyme A oxidase 3 isoform X1 [K00232; EC 1.3.3.6]
Acox1 (106003100): peroxisomal acyl-coenzyme A oxidase 1 isoform X1 [K00232; EC 1.3.3.6]
Acadm (106000604): medium-chain specific acyl-CoA dehydrogenase, mitochondrial [K00249; EC 1.3.8.7]
105986584: acyl-CoA desaturase 1-like [K00507; EC 1.14.19.1]
105986585: acyl-CoA desaturase 1-like [K00507; EC 1.14.19.1]
105986587: acyl-CoA desaturase 1-like [K00507; EC 1.14.19.1]
105986588: acyl-CoA desaturase 1-like [K00507; EC 1.14.19.1]
105986589: acyl-CoA desaturase 1-like [K00507; EC 1.14.19.1]
105986662: acyl-CoA desaturase 1-like [K00507; EC 1.14.19.1]
105986697: acyl-CoA desaturase 1-like [K00507; EC 1.14.19.1]
105986778: acyl-CoA desaturase 1 [K00507; EC 1.14.19.1]
Scd5 (105988526): stearoyl-CoA desaturase 5 [K00507; EC 1.14.19.1]
Fasn (105998431): fatty acid synthase [K00665; EC 2.3.1.85]
C2 (105999865): complement C2 [K01332; EC 3.4.21.43]
Mlycd (105983131): malonyl-CoA decarboxylase, mitochondrial [K01578; EC 4.1.1.9]
Acacb (105984210): acetyl-CoA carboxylase 2 [K01946; EC 6.4.1.2, 6.3.4.14, 2.1.3.15]
Casp3 (105992928): caspase-3 [K02187; EC 3.4.22.56]
Fadd (105989060): FAS-associated death domain protein [K02373]
106002598: FAS-associated death domain protein-like [K02373]
Nfkb1 (105991225): nuclear factor NF-kappa-B p105 subunit [K02580]
Tcf7 (105996789): transcription factor 7 isoform X1 [K02620]
Ripk1 (105985992): receptor-interacting serine/threonine-protein kinase 1 [K02861; EC 2.7.11.1]
Gsk3b (105987982): glycogen synthase kinase-3 beta isoform X1 [K03083; EC 2.7.11.26]
Tnf (105997009): tumor necrosis factor isoform X1 [K03156]
Tnfrsf1a (105991035): tumor necrosis factor receptor superfamily member 1A [K03158]
Tradd (105983179): tumor necrosis factor receptor type 1-associated DEATH domain protein [K03171]
Traf3 (105983154): TNF receptor-associated factor 3 [K03174]
Traf6 (105988129): TNF receptor-associated factor 6 isoform X1 [K03175; EC 2.3.2.27]
C1qa (105998214): complement C1q subcomponent subunit A [K03986]
C1qb (106000031): complement C1q subcomponent subunit B [K03987]
C1qc (106000041): complement C1q subcomponent subunit C [K03988]
C4a (105999823): complement component 4 [K03989]
C3 (105990428): complement C3 [K03990]
105996124: LOW QUALITY PROTEIN: complement C5-like [K03994]
C3ar1 (105991006): C3a anaphylatoxin chemotactic receptor [K04009]
C5ar1 (105998120): C5a anaphylatoxin chemotactic receptor 1 [K04010]
Faslg (105985196): tumor necrosis factor ligand superfamily member 6 [K04389]
Fas (105986214): tumor necrosis factor receptor superfamily member 6 [K04390]
Cd14 (105988656): monocyte differentiation antigen CD14 isoform X1 [K04391]
Casp8 (105981481): caspase-8 isoform X1 [K04398; EC 3.4.22.61]
Tab1 (105991989): TGF-beta-activated kinase 1 and MAP3K7-binding protein 1 [K04403]
Tab2 (105993663): TGF-beta-activated kinase 1 and MAP3K7-binding protein 2 [K04404]
Map3k5 (105993516): mitogen-activated protein kinase kinase kinase 5 [K04426; EC 2.7.11.25]
Map3k7 (105985880): mitogen-activated protein kinase kinase kinase 7 isoform X1 [K04427; EC 2.7.11.25]
106001529: LOW QUALITY PROTEIN: mitogen-activated protein kinase kinase kinase 7-like [K04427; EC 2.7.11.25]
Map2k4 (105983268): dual specificity mitogen-activated protein kinase kinase 4 [K04430; EC 2.7.12.2]
Map2k7 (105998779): dual specificity mitogen-activated protein kinase kinase 7 isoform X1 [K04431; EC 2.7.12.2]
Map2k3 (105985703): dual specificity mitogen-activated protein kinase kinase 3 [K04432; EC 2.7.12.2]
Map2k6 (106002705): dual specificity mitogen-activated protein kinase kinase 6 [K04433; EC 2.7.12.2]
Mapk10 (105988509): mitogen-activated protein kinase 10 isoform X1 [K04440; EC 2.7.11.24]
Mapk9 (105996777): mitogen-activated protein kinase 9 isoform X1 [K04440; EC 2.7.11.24]
Mapk8 (105998906): mitogen-activated protein kinase 8 isoform X1 [K04440; EC 2.7.11.24]
105992729: mitogen-activated protein kinase 12 [K04441; EC 2.7.11.24]
Mapk13 (105995746): mitogen-activated protein kinase 13 [K04441; EC 2.7.11.24]
Mapk14 (105995771): mitogen-activated protein kinase 14 isoform X1 [K04441; EC 2.7.11.24]
Akt1 (105983045): RAC-alpha serine/threonine-protein kinase [K04456; EC 2.7.11.1]
Akt3 (105986533): RAC-gamma serine/threonine-protein kinase isoform X1 [K04456; EC 2.7.11.1]
Akt2 (105998099): RAC-beta serine/threonine-protein kinase [K04456; EC 2.7.11.1]
Map3k14 (105997576): mitogen-activated protein kinase kinase kinase 14 isoform X1 [K04466; EC 2.7.11.25]
Chuk (105986731): inhibitor of nuclear factor kappa-B kinase subunit alpha isoform X1 [K04467; EC 2.7.11.10]
Tcf7l1 (106000204): transcription factor 7-like 1 [K04490]
Tcf7l2 (105986725): transcription factor 7-like 2 [K04491]
Lef1 (105991153): lymphoid enhancer-binding factor 1 [K04492]
Ccnd1 (105989065): G1/S-specific cyclin-D1 [K04503]
Il1b (105988300): interleukin-1 beta [K04519]
Myd88 (105996289): myeloid differentiation primary response protein MyD88 [K04729]
Irak1 (106000170): interleukin-1 receptor-associated kinase 1 [K04730; EC 2.7.11.1]
Irak4 (105987554): interleukin-1 receptor-associated kinase 4 isoform X1 [K04733; EC 2.7.11.1]
Nfkbia (105982592): NF-kappa-B inhibitor alpha [K04734]
Rela (105989242): transcription factor p65 isoform X1 [K04735]
Il17ra (105991065): interleukin 17 receptor A [K05164]
Il17rc (105981252): interleukin 17 receptor C [K05166]
105981511: lipopolysaccharide-binding protein-like [K05399]
105981574: lipopolysaccharide-binding protein-like [K05399]
Ly96 (105994812): lymphocyte antigen 96 isoform X1 [K05400]
Tirap (105980703): toll/interleukin-1 receptor domain-containing adapter protein isoform X1 [K05403]
Il6 (105991375): interleukin-6 [K05405]
Il12a (105985549): interleukin-12 subunit alpha [K05406]
Tbk1 (105989073): serine/threonine-protein kinase TBK1 isoform X1 [K05410; EC 2.7.11.10]
Irf3 (105994272): interferon regulatory factor 3 [K05411]
105988955: interferon alpha-3-like [K05414]
105988956: interferon alpha-3-like [K05414]
105988976: interferon alpha-2-like [K05414]
105988979: interferon alpha-2-like [K05414]
105988997: interferon alpha-3-like [K05414]
105988998: interferon alpha-3-like [K05414]
105989000: interferon alpha-3-like [K05414]
Ifnb1 (105988975): interferon beta [K05415]
Il12b (106001299): interleukin-12 subunit beta [K05425]
Il17a (105987716): interleukin-17A [K05489]
105988528: permeability factor 2-like [K05505]
105988529: growth-regulated alpha protein-like [K05505]
Ticam1 (105990289): TIR domain-containing adapter molecule 1 [K05842]
Srebf1 (105985809): sterol regulatory element-binding protein 1 isoform X1 [K07197]
Prkaa1 (105987303): 5'-AMP-activated protein kinase catalytic subunit alpha-1 [K07198; EC 2.7.11.31]
Prkaa2 (105989937): 5'-AMP-activated protein kinase catalytic subunit alpha-2 [K07198; EC 2.7.11.31]
Prkab1 (105984345): 5'-AMP-activated protein kinase, regulatory beta subunit [K07199]
Prkab2 (105987103): 5'-AMP-activated protein kinase, regulatory beta subunit [K07199]
Prkag1 (105987563): 5'-AMP-activated protein kinase, regulatory gamma subunit [K07200]
Prkag2 (105993845): 5'-AMP-activated protein kinase, regulatory gamma subunit [K07200]
Prkag3 (106000453): 5'-AMP-activated protein kinase, regulatory gamma subunit [K07200]
Foxo1 (105997128): forkhead box protein O1 [K07201]
Ppargc1a (105980156): peroxisome proliferator-activated receptor gamma coactivator 1-alpha [K07202]
Ikbkb (105991714): inhibitor of nuclear factor kappa-B kinase subunit beta [K07209; EC 2.7.11.10]
Ikbkg (106000155): NF-kappa-B essential modulator isoform X1 [K07210]
Ikbke (105986544): inhibitor of nuclear factor kappa-B kinase subunit epsilon isoform X1 [K07211; EC 2.7.11.10]
Ppara (105992732): peroxisome proliferator-activated receptor alpha isoform X1 [K07294]
Adipoq (105999696): adiponectin [K07296]
Adipor1 (105986523): adiponectin receptor [K07297]
Adipor2 (105991061): adiponectin receptor [K07297]
Camkk2 (105990681): calcium/calmodulin-dependent protein kinase kinase 2 isoform X1 [K07359; EC 2.7.11.17]
105998603: cytochrome P450 2E1-like isoform X1 [K07415; EC 1.14.14.-]
106000254: cytochrome P450 2E1 [K07415; EC 1.14.14.-]
106001755: LOW QUALITY PROTEIN: cytochrome P450 2E1-like [K07415; EC 1.14.14.-]
Fabp1 (106000272): fatty acid-binding protein 1, liver [K08750]
Cpt1a (105989222): carnitine O-palmitoyltransferase 1, liver isoform [K08765; EC 2.3.1.21]
Foxo3 (105990105): forkhead box protein O3 [K09408]
Acadvl (105983460): very long-chain specific acyl-CoA dehydrogenase, mitochondrial [K09479; EC 1.3.8.9]
Cxcl8 (105988541): interleukin-8 [K10030]
Tlr4 (105996175): toll-like receptor 4 isoform X1 [K10160]
Acaca (105983462): acetyl-CoA carboxylase 1 isoform X1 [K11262; EC 6.4.1.2, 6.3.4.14, 2.1.3.15]
Sirt1 (105986341): NAD-dependent protein deacetylase sirtuin-1 [K11411; EC 2.3.1.286]
Tab3 (105993309): TGF-beta-activated kinase 1 and MAP3K7-binding protein 3 [K12793]
Tra2a (105991754): transformer-2 protein homolog alpha isoform X1 [K12897]
Tra2b (105999706): transformer-2 protein homolog beta isoform X1 [K12897]
Adh1c (105991169): alcohol dehydrogenase 1C [K13951; EC 1.1.1.1]
Adh7 (105991185): alcohol dehydrogenase class 4 mu/sigma chain [K13951; EC 1.1.1.1]
Adh4 (105995866): alcohol dehydrogenase 4 [K13980; EC 1.1.1.1]
105995868: alcohol dehydrogenase 4-like [K13980; EC 1.1.1.1]
Aldh7a1 (105985276): alpha-aminoadipic semialdehyde dehydrogenase [K14085; EC 1.2.1.31, 1.2.1.8, 1.2.1.3]
Lpin3 (105981572): phosphatidate phosphatase LPIN3 [K15728; EC 3.1.3.4]
Lpin1 (105983717): phosphatidate phosphatase LPIN1 isoform X1 [K15728; EC 3.1.3.4]
Lpin2 (105993809): phosphatidate phosphatase LPIN2 isoform X1 [K15728; EC 3.1.3.4]
Cpt1b (105992747): carnitine O-palmitoyltransferase 1, muscle isoform [K19523; EC 2.3.1.21]
Cpt1c (105994155): carnitine O-palmitoyltransferase 1, brain isoform [K19524; EC 2.3.1.21]
106000544: NADPH oxidase 4 [K21423; EC 1.6.3.-]

This pathway is Alcoholic liver disease - Dipodomys ordii (Ord's kangaroo rat).
KEGG pathway dord04936
Class: Human Diseases > Endocrine and metabolic disease
